Organism: Glycine max
Source: PlantRegMap
Method: promoter scan with the factor's binding motif, no further support

Genes with the motif in their promoter (1197):
Glyma.01G008000, Glyma.01G009000, Glyma.01G018300, Glyma.01G021700, Glyma.01G022900, Glyma.01G031700, Glyma.01G035900, Glyma.01G042600, Glyma.01G045900, Glyma.01G060100, Glyma.01G065400, Glyma.01G078300, Glyma.01G080600, Glyma.01G081900, Glyma.01G083900, Glyma.01G085800, Glyma.01G087800, Glyma.01G091000, Glyma.01G100600, Glyma.01G106500, Glyma.01G112100, Glyma.01G116700, Glyma.01G117600, Glyma.01G124300, Glyma.01G129100,
Glyma.01G144500, Glyma.01G151500, Glyma.01G152400, Glyma.01G152800, Glyma.01G158400, Glyma.01G158500, Glyma.01G160300, Glyma.01G171200, Glyma.01G181900, Glyma.01G182300, Glyma.01G182700, Glyma.01G183600, Glyma.01G193600, Glyma.01G195500, Glyma.01G196000, Glyma.01G197900, Glyma.01G216500, Glyma.01G222000, Glyma.01G223700, Glyma.01G224400, Glyma.01G225300, Glyma.01G228800, Glyma.01G235900, Glyma.01G237700, Glyma.01G242400,
Glyma.01G243500, Glyma.02G007700, Glyma.02G015200, Glyma.02G015900, Glyma.02G017700, Glyma.02G023700, Glyma.02G026900, Glyma.02G038800, Glyma.02G047500, Glyma.02G056000, Glyma.02G058700, Glyma.02G060500, Glyma.02G064900, Glyma.02G076200, Glyma.02G076700, Glyma.02G077300, Glyma.02G080200, Glyma.02G087100, Glyma.02G098500, Glyma.02G099900, Glyma.02G103100, Glyma.02G136400, Glyma.02G137000, Glyma.02G137100, Glyma.02G142300,
Glyma.02G144100, Glyma.02G146500, Glyma.02G163800, Glyma.02G164300, Glyma.02G173900, Glyma.02G185300, Glyma.02G196200, Glyma.02G202900, Glyma.02G203500, Glyma.02G204200, Glyma.02G213900, Glyma.02G219400, Glyma.02G220400, Glyma.02G225500, Glyma.02G227900, Glyma.02G234800, Glyma.02G235400, Glyma.02G240000, Glyma.02G244400, Glyma.02G244600, Glyma.02G244900, Glyma.02G247800, Glyma.02G248100, Glyma.02G250700, Glyma.02G253200,
Glyma.02G253600, Glyma.02G255400, Glyma.02G257900, Glyma.02G279700, Glyma.02G280000, Glyma.02G282800, Glyma.02G290700, Glyma.02G293900, Glyma.02G296200, Glyma.02G299300, Glyma.02G304700, Glyma.02G305100, Glyma.02G309200, Glyma.02G310400, Glyma.03G004900, Glyma.03G011300, Glyma.03G017000, Glyma.03G035800, Glyma.03G037800, Glyma.03G037900, Glyma.03G039900, Glyma.03G040900, Glyma.03G042800, Glyma.03G057200, Glyma.03G066000,
Glyma.03G081600, Glyma.03G086900, Glyma.03G087500, Glyma.03G088800, Glyma.03G097800, Glyma.03G103000, Glyma.03G103900, Glyma.03G110200, Glyma.03G112800, Glyma.03G116600, Glyma.03G120000, Glyma.03G120600, Glyma.03G122700, Glyma.03G123200, Glyma.03G123400, Glyma.03G126600, Glyma.03G127700, Glyma.03G128300, Glyma.03G134100, Glyma.03G140000, Glyma.03G145400, Glyma.03G146900, Glyma.03G149100, Glyma.03G149700, Glyma.03G150000,
Glyma.03G152300, Glyma.03G157500, Glyma.03G158600, Glyma.03G159800, Glyma.03G165600, Glyma.03G168500, Glyma.03G169200, Glyma.03G170700, Glyma.03G172300, Glyma.03G173600, Glyma.03G175300, Glyma.03G178100, Glyma.03G181300, Glyma.03G182500, Glyma.03G183300, Glyma.03G194100, Glyma.03G200500, Glyma.03G218600, Glyma.03G225500, Glyma.03G225800, Glyma.03G228300, Glyma.03G230700, Glyma.03G234100, Glyma.03G237400, Glyma.03G246000,
Glyma.03G246700, Glyma.03G247600, Glyma.03G249000, Glyma.03G257600, Glyma.04G002600, Glyma.04G007200, Glyma.04G008200, Glyma.04G009400, Glyma.04G010500, Glyma.04G011500, Glyma.04G011600, Glyma.04G012000, Glyma.04G017600, Glyma.04G019000, Glyma.04G020100, Glyma.04G022700, Glyma.04G024000, Glyma.04G024200, Glyma.04G032600, Glyma.04G033400, Glyma.04G033500, Glyma.04G033600, Glyma.04G051400, Glyma.04G057100, Glyma.04G065500,
Glyma.04G074700, Glyma.04G076700, Glyma.04G085500, Glyma.04G090300, Glyma.04G091000, Glyma.04G092900, Glyma.04G099500, Glyma.04G100400, Glyma.04G105400, Glyma.04G108000, Glyma.04G108300, Glyma.04G113800, Glyma.04G115000, Glyma.04G116900, Glyma.04G131300, Glyma.04G131700, Glyma.04G147400, Glyma.04G149200, Glyma.04G161600, Glyma.04G162700, Glyma.04G166000, Glyma.04G173300, Glyma.04G183100, Glyma.04G183700, Glyma.04G186100,
Glyma.04G186200, Glyma.04G213300, Glyma.04G215000, Glyma.04G217300, Glyma.04G219600, Glyma.04G219700, Glyma.04G225900, Glyma.04G229500, Glyma.04G234600, Glyma.04G236700, Glyma.04G245400, Glyma.04G246200, Glyma.04G247200, Glyma.04G247600, Glyma.04G249600, Glyma.04G250900, Glyma.05G002800, Glyma.05G016000, Glyma.05G021300, Glyma.05G028100, Glyma.05G030100, Glyma.05G032000, Glyma.05G032300, Glyma.05G033600, Glyma.05G037000,
Glyma.05G042700, Glyma.05G045700, Glyma.05G046800, Glyma.05G057700, Glyma.05G057800, Glyma.05G061200, Glyma.05G065700, Glyma.05G071900, Glyma.05G072400, Glyma.05G078100, Glyma.05G080300, Glyma.05G084000, Glyma.05G085700, Glyma.05G088500, Glyma.05G089000, Glyma.05G091600, Glyma.05G097200, Glyma.05G097600, Glyma.05G100100, Glyma.05G105800, Glyma.05G107600, Glyma.05G111900, Glyma.05G112900, Glyma.05G117100, Glyma.05G121000,
Glyma.05G123300, Glyma.05G128600, Glyma.05G132800, Glyma.05G132900, Glyma.05G133400, Glyma.05G142100, Glyma.05G157400, Glyma.05G158800, Glyma.05G159000, Glyma.05G169600, Glyma.05G173900, Glyma.05G177800, Glyma.05G179100, Glyma.05G179200, Glyma.05G181000, Glyma.05G186200, Glyma.05G187800, Glyma.05G195000, Glyma.05G195600, Glyma.05G196000, Glyma.05G200700, Glyma.05G204700, Glyma.05G205500, Glyma.05G209200, Glyma.05G210500,
Glyma.05G224400, Glyma.05G231000, Glyma.05G242800, Glyma.05G245400, Glyma.05G245700, Glyma.05G247300, Glyma.06G002700, Glyma.06G007200, Glyma.06G011400, Glyma.06G011500, Glyma.06G011600, Glyma.06G012300, Glyma.06G014100, Glyma.06G017300, Glyma.06G024400, Glyma.06G028600, Glyma.06G030000, Glyma.06G043100, Glyma.06G043900, Glyma.06G054200, Glyma.06G056300, Glyma.06G067700, Glyma.06G069600, Glyma.06G071600, Glyma.06G075300,
Glyma.06G076600, Glyma.06G080500, Glyma.06G080600, Glyma.06G084100, Glyma.06G087100, Glyma.06G089000, Glyma.06G091600, Glyma.06G094300, Glyma.06G094700, Glyma.06G098700, Glyma.06G099900, Glyma.06G105000, Glyma.06G106800, Glyma.06G111400, Glyma.06G115400, Glyma.06G115700, Glyma.06G125500, Glyma.06G127900, Glyma.06G129900, Glyma.06G131100, Glyma.06G138900, Glyma.06G139800, Glyma.06G142900, Glyma.06G143200, Glyma.06G150700,
Glyma.06G155700, Glyma.06G160700, Glyma.06G162000, Glyma.06G163600, Glyma.06G169400, Glyma.06G172200, Glyma.06G177500, Glyma.06G190000, Glyma.06G198900, Glyma.06G201700, Glyma.06G203300, Glyma.06G209400, Glyma.06G209800, Glyma.06G211600, Glyma.06G226500, Glyma.06G228800, Glyma.06G257500, Glyma.06G272200, Glyma.06G273600, Glyma.06G275800, Glyma.06G283100, Glyma.06G283200, Glyma.06G288900, Glyma.06G290000, Glyma.06G290800,
Glyma.06G293200, Glyma.06G296800, Glyma.06G303500, Glyma.06G306500, Glyma.06G307200, Glyma.06G310800, Glyma.06G318400, Glyma.06G318900, Glyma.06G323200, Glyma.07G000700, Glyma.07G001300, Glyma.07G011000, Glyma.07G027000, Glyma.07G027400, Glyma.07G028600, Glyma.07G034600, Glyma.07G036200, Glyma.07G037000, Glyma.07G037400, Glyma.07G038700, Glyma.07G038800, Glyma.07G041900, Glyma.07G044300, Glyma.07G050400, Glyma.07G056900,
Glyma.07G070800, Glyma.07G071300, Glyma.07G082400, Glyma.07G097500, Glyma.07G099100, Glyma.07G107200, Glyma.07G108800, Glyma.07G113800, Glyma.07G134000, Glyma.07G154900, Glyma.07G165800, Glyma.07G166000, Glyma.07G166100, Glyma.07G167600, Glyma.07G171500, Glyma.07G173000, Glyma.07G176600, Glyma.07G185800, Glyma.07G190900, Glyma.07G192500, Glyma.07G193100, Glyma.07G194800, Glyma.07G211500, Glyma.07G218300, Glyma.07G220400,
Glyma.07G225700, Glyma.07G226100, Glyma.07G230400, Glyma.07G233000, Glyma.07G235400, Glyma.07G235900, Glyma.07G242000, Glyma.07G247900, Glyma.07G248600, Glyma.07G257900, Glyma.07G265600, Glyma.07G269200, Glyma.07G272600, Glyma.08G010300, Glyma.08G011100, Glyma.08G011600, Glyma.08G011800, Glyma.08G015500, Glyma.08G031100, Glyma.08G031400, Glyma.08G038500, Glyma.08G039900, Glyma.08G062200, Glyma.08G062900, Glyma.08G079600,
Glyma.08G087200, Glyma.08G087300, Glyma.08G087900, Glyma.08G101900, Glyma.08G107200, Glyma.08G115500, Glyma.08G116600, Glyma.08G129700, Glyma.08G132800, Glyma.08G138900, Glyma.08G143300, Glyma.08G148200, Glyma.08G156800, Glyma.08G171900, Glyma.08G177600, Glyma.08G180700, Glyma.08G183700, Glyma.08G194200, Glyma.08G206700, Glyma.08G206900, Glyma.08G207400, Glyma.08G210500, Glyma.08G211400, Glyma.08G211700, Glyma.08G212500,
Glyma.08G215700, Glyma.08G227300, Glyma.08G236800, Glyma.08G250000, Glyma.08G250700, Glyma.08G258300, Glyma.08G266400, Glyma.08G267400, Glyma.08G283200, Glyma.08G283400, Glyma.08G285500, Glyma.08G287200, Glyma.08G288000, Glyma.08G288900, Glyma.08G289100, Glyma.08G300100, Glyma.08G303800, Glyma.08G306600, Glyma.08G318200, Glyma.08G349200, Glyma.08G356000, Glyma.08G361900, Glyma.08G363100, Glyma.09G001700, Glyma.09G005700,
Glyma.09G008600, Glyma.09G012400, Glyma.09G027700, Glyma.09G027800, Glyma.09G027900, Glyma.09G032100, Glyma.09G034000, Glyma.09G039900, Glyma.09G043800, Glyma.09G044100, Glyma.09G044200, Glyma.09G044800, Glyma.09G048100, Glyma.09G059600, Glyma.09G067600, Glyma.09G072100, Glyma.09G081600, Glyma.09G081700, Glyma.09G083100, Glyma.09G083200, Glyma.09G083700, Glyma.09G088300, Glyma.09G093400, Glyma.09G096400, Glyma.09G097700,
Glyma.09G098800, Glyma.09G107700, Glyma.09G112200, Glyma.09G119800, Glyma.09G122200, Glyma.09G128100, Glyma.09G131800, Glyma.09G142100, Glyma.09G143700, Glyma.09G152400, Glyma.09G153700, Glyma.09G157300, Glyma.09G158300, Glyma.09G161300, Glyma.09G162200, Glyma.09G168000, Glyma.09G173800, Glyma.09G174400, Glyma.09G185500, Glyma.09G188000, Glyma.09G191900, Glyma.09G196200, Glyma.09G199400, Glyma.09G204600, Glyma.09G207900,
Glyma.09G214300, Glyma.09G215800, Glyma.09G218400, Glyma.09G218900, Glyma.09G220400, Glyma.09G222300, Glyma.09G223700, Glyma.09G227100, Glyma.09G229400, Glyma.09G233500, Glyma.09G239700, Glyma.09G248200, Glyma.09G249300, Glyma.09G257900, Glyma.09G260600, Glyma.09G262900, Glyma.09G263600, Glyma.09G274000, Glyma.09G275900, Glyma.09G279000, Glyma.09G279100, Glyma.09G284300, Glyma.09G284500, Glyma.10G005700, Glyma.10G008100,
Glyma.10G008400, Glyma.10G009200, Glyma.10G016300, Glyma.10G021500, Glyma.10G026100, Glyma.10G031500, Glyma.10G038400, Glyma.10G039100, Glyma.10G040000, Glyma.10G045300, Glyma.10G045500, Glyma.10G055900, Glyma.10G056700, Glyma.10G064800, Glyma.10G064900, Glyma.10G068200, Glyma.10G082400, Glyma.10G084100, Glyma.10G088700, Glyma.10G101200, Glyma.10G110000, Glyma.10G113200, Glyma.10G121700, Glyma.10G124800, Glyma.10G133000,
Glyma.10G133500, Glyma.10G145300, Glyma.10G155300, Glyma.10G166100, Glyma.10G167100, Glyma.10G170800, Glyma.10G172500, Glyma.10G172600, Glyma.10G174400, Glyma.10G183000, Glyma.10G186000, Glyma.10G190600, Glyma.10G191100, Glyma.10G197600, Glyma.10G200700, Glyma.10G200800, Glyma.10G201100, Glyma.10G213600, Glyma.10G216900, Glyma.10G230200, Glyma.10G232000, Glyma.10G233400, Glyma.10G238300, Glyma.10G238700, Glyma.10G241100,
Glyma.10G248900, Glyma.10G257900, Glyma.10G258300, Glyma.10G259600, Glyma.10G264600, Glyma.10G269700, Glyma.10G270000, Glyma.10G274300, Glyma.10G274800, Glyma.10G276200, Glyma.10G277700, Glyma.10G281600, Glyma.10G282700, Glyma.10G288500, Glyma.10G289500, Glyma.10G290800, Glyma.10G295500, Glyma.11G004900, Glyma.11G006000, Glyma.11G014500, Glyma.11G015400, Glyma.11G020100, Glyma.11G023900, Glyma.11G026700, Glyma.11G030500,
Glyma.11G032100, Glyma.11G034700, Glyma.11G034800, Glyma.11G040600, Glyma.11G041400, Glyma.11G041800, Glyma.11G043700, Glyma.11G045600, Glyma.11G052100, Glyma.11G061000, Glyma.11G062600, Glyma.11G077900, Glyma.11G080000, Glyma.11G083600, Glyma.11G094800, Glyma.11G102000, Glyma.11G105400, Glyma.11G110400, Glyma.11G117300, Glyma.11G139100, Glyma.11G148900, Glyma.11G154000, Glyma.11G159600, Glyma.11G163100, Glyma.11G168700,
Glyma.11G172100, Glyma.11G174000, Glyma.11G175200, Glyma.11G176600, Glyma.11G177000, Glyma.11G182400, Glyma.11G184600, Glyma.11G184700, Glyma.11G185500, Glyma.11G190200, Glyma.11G193100, Glyma.11G216800, Glyma.11G220300, Glyma.11G229000, Glyma.11G233300, Glyma.11G237200, Glyma.11G243000, Glyma.11G255100, Glyma.12G006900, Glyma.12G009700, Glyma.12G010300, Glyma.12G012600, Glyma.12G021000, Glyma.12G023700, Glyma.12G024700,
Glyma.12G024900, Glyma.12G027700, Glyma.12G030200, Glyma.12G032900, Glyma.12G033100, Glyma.12G035800, Glyma.12G036100, Glyma.12G036400, Glyma.12G043000, Glyma.12G045100, Glyma.12G047800, Glyma.12G056500, Glyma.12G056600, Glyma.12G067300, Glyma.12G076000, Glyma.12G084100, Glyma.12G085500, Glyma.12G087300, Glyma.12G087700, Glyma.12G090700, Glyma.12G095700, Glyma.12G098900, Glyma.12G104600, Glyma.12G105000, Glyma.12G110400,
Glyma.12G113100, Glyma.12G116000, Glyma.12G118300, Glyma.12G129600, Glyma.12G135100, Glyma.12G135600, Glyma.12G154900, Glyma.12G159300, Glyma.12G164800, Glyma.12G184200, Glyma.12G190900, Glyma.12G191100, Glyma.12G191700, Glyma.12G193300, Glyma.12G205300, Glyma.12G210700, Glyma.12G216100, Glyma.12G220300, Glyma.12G227600, Glyma.12G229700, Glyma.13G001200, Glyma.13G011100, Glyma.13G025400, Glyma.13G030300, Glyma.13G038300,
Glyma.13G043700, Glyma.13G044100, Glyma.13G067200, Glyma.13G069400, Glyma.13G074300, Glyma.13G078400, Glyma.13G078900, Glyma.13G085400, Glyma.13G086500, Glyma.13G088100, Glyma.13G091000, Glyma.13G095000, Glyma.13G096800, Glyma.13G102600, Glyma.13G108800, Glyma.13G114800, Glyma.13G116200, Glyma.13G122100, Glyma.13G124800, Glyma.13G125500, Glyma.13G126500, Glyma.13G130300, Glyma.13G132000, Glyma.13G140700, Glyma.13G146300,
Glyma.13G157400, Glyma.13G161100, Glyma.13G171300, Glyma.13G178400, Glyma.13G178600, Glyma.13G179900, Glyma.13G180000, Glyma.13G183900, Glyma.13G185300, Glyma.13G206100, Glyma.13G210000, Glyma.13G211100, Glyma.13G222100, Glyma.13G226600, Glyma.13G230900, Glyma.13G232800, Glyma.13G236000, Glyma.13G239300, Glyma.13G241700, Glyma.13G253600, Glyma.13G269900, Glyma.13G273300, Glyma.13G283100, Glyma.13G288300, Glyma.13G298000,
Glyma.13G304700, Glyma.13G305300, Glyma.13G311800, Glyma.13G313300, Glyma.13G317600, Glyma.13G320800, Glyma.13G349200, Glyma.13G354500, Glyma.13G366300, Glyma.13G372800, Glyma.14G001800, Glyma.14G003700, Glyma.14G009100, Glyma.14G009500, Glyma.14G009900, Glyma.14G013400, Glyma.14G015300, Glyma.14G015600, Glyma.14G017500, Glyma.14G021000, Glyma.14G021400, Glyma.14G023300, Glyma.14G024000, Glyma.14G026300, Glyma.14G033400,
Glyma.14G037000, Glyma.14G061500, Glyma.14G061600, Glyma.14G061900, Glyma.14G062800, Glyma.14G066000, Glyma.14G066400, Glyma.14G068500, Glyma.14G079200, Glyma.14G084300, Glyma.14G084800, Glyma.14G090700, Glyma.14G096700, Glyma.14G110600, Glyma.14G118100, Glyma.14G125400, Glyma.14G125700, Glyma.14G129000, Glyma.14G129400, Glyma.14G133400, Glyma.14G133800, Glyma.14G142600, Glyma.14G144500, Glyma.14G145200, Glyma.14G157800,
Glyma.14G167200, Glyma.14G176100, Glyma.14G176300, Glyma.14G178500, Glyma.14G181800, Glyma.14G203400, Glyma.14G214100, Glyma.14G218000, Glyma.15G002600, Glyma.15G006900, Glyma.15G010500, Glyma.15G012900, Glyma.15G021200, Glyma.15G023800, Glyma.15G024700, Glyma.15G026400, Glyma.15G028200, Glyma.15G037400, Glyma.15G042100, Glyma.15G043200, Glyma.15G044500, Glyma.15G048600, Glyma.15G051700, Glyma.15G055500, Glyma.15G059500,
Glyma.15G061300, Glyma.15G061400, Glyma.15G071800, Glyma.15G073500, Glyma.15G076100, Glyma.15G077200, Glyma.15G078300, Glyma.15G093400, Glyma.15G098100, Glyma.15G100700, Glyma.15G113200, Glyma.15G113600, Glyma.15G128300, Glyma.15G132400, Glyma.15G134900, Glyma.15G136700, Glyma.15G146900, Glyma.15G148500, Glyma.15G149300, Glyma.15G154500, Glyma.15G157200, Glyma.15G162200, Glyma.15G171100, Glyma.15G172700, Glyma.15G175700,
Glyma.15G176100, Glyma.15G185900, Glyma.15G187900, Glyma.15G188000, Glyma.15G188200, Glyma.15G189600, Glyma.15G189800, Glyma.15G196400, Glyma.15G201200, Glyma.15G226500, Glyma.15G227500, Glyma.15G233700, Glyma.15G234700, Glyma.15G240600, Glyma.15G255300, Glyma.15G256000, Glyma.15G258600, Glyma.15G274200, Glyma.16G009100, Glyma.16G013900, Glyma.16G023800, Glyma.16G025500, Glyma.16G026000, Glyma.16G040900, Glyma.16G046200,
Glyma.16G056300, Glyma.16G059400, Glyma.16G062000, Glyma.16G068000, Glyma.16G111900, Glyma.16G113500, Glyma.16G118200, Glyma.16G128800, Glyma.16G129900, Glyma.16G133400, Glyma.16G137000, Glyma.16G140000, Glyma.16G140100, Glyma.16G141300, Glyma.16G160800, Glyma.16G164000, Glyma.16G164800, Glyma.16G167100, Glyma.16G169000, Glyma.16G181800, Glyma.16G192500, Glyma.16G196700, Glyma.16G198200, Glyma.16G203300, Glyma.16G208200,
Glyma.16G216300, Glyma.16G217800, Glyma.16G221300, Glyma.17G003400, Glyma.17G009100, Glyma.17G012800, Glyma.17G031900, Glyma.17G033700, Glyma.17G034400, Glyma.17G037500, Glyma.17G038000, Glyma.17G041600, Glyma.17G045200, Glyma.17G055300, Glyma.17G056500, Glyma.17G058900, Glyma.17G065400, Glyma.17G070000, Glyma.17G070700, Glyma.17G071300, Glyma.17G078100, Glyma.17G082000, Glyma.17G083200, Glyma.17G089200, Glyma.17G089300,
Glyma.17G094200, Glyma.17G104300, Glyma.17G105000, Glyma.17G109700, Glyma.17G110200, Glyma.17G110300, Glyma.17G112300, Glyma.17G116300, Glyma.17G117600, Glyma.17G117800, Glyma.17G118200, Glyma.17G119900, Glyma.17G120100, Glyma.17G125800, Glyma.17G126400, Glyma.17G132000, Glyma.17G143000, Glyma.17G143700, Glyma.17G147600, Glyma.17G157000, Glyma.17G163800, Glyma.17G172400, Glyma.17G175800, Glyma.17G186600, Glyma.17G191500,
Glyma.17G192200, Glyma.17G196400, Glyma.17G204200, Glyma.17G208500, Glyma.17G214100, Glyma.17G214200, Glyma.17G214400, Glyma.17G214500, Glyma.17G214900, Glyma.17G215000, Glyma.17G215500, Glyma.17G225300, Glyma.17G231000, Glyma.17G233900, Glyma.17G235600, Glyma.17G237700, Glyma.17G252300, Glyma.17G258800, Glyma.18G003100, Glyma.18G007900, Glyma.18G026600, Glyma.18G039800, Glyma.18G048400, Glyma.18G059300, Glyma.18G081600,
Glyma.18G088500, Glyma.18G100500, Glyma.18G104000, Glyma.18G108700, Glyma.18G116200, Glyma.18G117000, Glyma.18G118000, Glyma.18G128400, Glyma.18G129500, Glyma.18G129600, Glyma.18G137300, Glyma.18G138600, Glyma.18G139700, Glyma.18G141200, Glyma.18G143100, Glyma.18G152900, Glyma.18G160200, Glyma.18G168500, Glyma.18G171800, Glyma.18G173900, Glyma.18G174000, Glyma.18G174100, Glyma.18G181000, Glyma.18G183600, Glyma.18G189300,
Glyma.18G199900, Glyma.18G208700, Glyma.18G210100, Glyma.18G226200, Glyma.18G235700, Glyma.18G238700, Glyma.18G243100, Glyma.18G243500, Glyma.18G244600, Glyma.18G250300, Glyma.18G251900, Glyma.18G258500, Glyma.18G272800, Glyma.18G273100, Glyma.18G273500, Glyma.18G281900, Glyma.18G283100, Glyma.18G283500, Glyma.18G286100, Glyma.18G288200, Glyma.18G292100, Glyma.18G293500, Glyma.18G293600, Glyma.18G293700, Glyma.19G006700,
Glyma.19G016600, Glyma.19G017700, Glyma.19G026400, Glyma.19G057500, Glyma.19G066600, Glyma.19G069300, Glyma.19G070000, Glyma.19G075400, Glyma.19G076400, Glyma.19G080600, Glyma.19G083100, Glyma.19G084900, Glyma.19G085100, Glyma.19G085800, Glyma.19G086700, Glyma.19G088100, Glyma.19G092400, Glyma.19G099300, Glyma.19G099800, Glyma.19G102600, Glyma.19G103700, Glyma.19G105900, Glyma.19G115100, Glyma.19G119600, Glyma.19G120000,
Glyma.19G121500, Glyma.19G126800, Glyma.19G134400, Glyma.19G135000, Glyma.19G140800, Glyma.19G145800, Glyma.19G148600, Glyma.19G150300, Glyma.19G156500, Glyma.19G161000, Glyma.19G161800, Glyma.19G169900, Glyma.19G171600, Glyma.19G183800, Glyma.19G184100, Glyma.19G189400, Glyma.19G195800, Glyma.19G196900, Glyma.19G200700, Glyma.19G201400, Glyma.19G208400, Glyma.19G215300, Glyma.19G220000, Glyma.19G224300, Glyma.19G227200,
Glyma.19G227400, Glyma.19G228600, Glyma.19G230500, Glyma.19G231600, Glyma.19G237000, Glyma.19G239000, Glyma.19G243500, Glyma.19G244400, Glyma.19G254100, Glyma.20G004600, Glyma.20G005700, Glyma.20G014200, Glyma.20G026200, Glyma.20G031300, Glyma.20G040200, Glyma.20G043000, Glyma.20G045900, Glyma.20G055800, Glyma.20G064600, Glyma.20G072100, Glyma.20G074600, Glyma.20G077200, Glyma.20G083800, Glyma.20G088100, Glyma.20G095400,
Glyma.20G097900, Glyma.20G106000, Glyma.20G113400, Glyma.20G114700, Glyma.20G118500, Glyma.20G118600, Glyma.20G121000, Glyma.20G121100, Glyma.20G121300, Glyma.20G122600, Glyma.20G125000, Glyma.20G125800, Glyma.20G129500, Glyma.20G148800, Glyma.20G151800, Glyma.20G152000, Glyma.20G153400, Glyma.20G155700, Glyma.20G162100, Glyma.20G163200, Glyma.20G164800, Glyma.20G171500, Glyma.20G172600, Glyma.20G174200, Glyma.20G181800,
Glyma.20G189000, Glyma.20G190700, Glyma.20G202700, Glyma.20G207700, Glyma.20G215200, Glyma.20G216600, Glyma.20G223100, Glyma.20G225400, Glyma.20G230400, Glyma.20G233000, Glyma.20G234500, Glyma.20G237200, Glyma.20G240200, Glyma.U010500, Glyma.U022500, Glyma.U026900, Glyma.U027500, Glyma.U032700, Glyma.U038300, Glyma.U040900, Glyma.U041400, Glyma.U043300

Regulon: Glyma.04G124300 targets
